# Nucleotide metabolism > deoxynucleotides > biosynthesis > ribonucleoside-diphosphate reductase heterodimer > large subunit

Organism: Setaria italica
Source: MapMan bin assignment (PLAZA 5.0)

Genes assigned to this bin (3):
- Seita.1G356500
- Seita.4G058800
- Seita.5G216600

Identifier: 6.3.1.1.1
Parent bin: Nucleotide metabolism > deoxynucleotides > biosynthesis > ribonucleoside-diphosphate reductase heterodimer
